# amino acid metabolism > synthesis > aspartate family > lysine > dihydrodipicolinate reductase

Organism: Chlamydomonas reinhardtii
Source: MapMan bin assignment (MapMan 3, JGI v5.5)

Genes assigned to this bin (2):
- CHLRE_14g627850v5 (uncharacterized protein)
- CHLRE_16g656300v5 (uncharacterized protein)

Identifier: 13.1.3.5.2
Parent bin: amino acid metabolism > synthesis > aspartate family > lysine
